Pathway: Alanine, aspartate and glutamate metabolism - Aliarcobacter trophiarum
KEGG pathway atp00250
Organism: Aliarcobacter trophiarum (Prokaryotes > Bacteria > Campylobacterota > Aliarcobacter)
Genes are placed on KEGG's reference pathway by orthology. The organism may not use every step.
Class: Metabolism > Amino acid metabolism

Reactions
L-Glutamate <=> Ammonia + 2-Oxoglutarate. L-Glutamate + NADP+ + H2O <=> 2-Oxoglutarate + Ammonia + NADPH + H+ (R00248, EC 1.4.1.4). Catalysed by glutamate dehydrogenase (NADP+): gdhA (ATR_0338).
L-Glutamate => L-Glutamine. ATP + L-Glutamate + Ammonia <=> ADP + Orthophosphate + L-Glutamine (R00253, EC 6.3.1.2). Catalysed by glutamine synthetase: glnA (ATR_1450).
L-Glutamine => Ammonia + L-Glutamate. L-Glutamine + H2O <=> L-Glutamate + Ammonia (R00256, EC 3.5.1.2, 6.3.5.5). Catalysed by carbamoyl-phosphate synthase large subunit: carB (ATR_0816); carbamoyl-phosphate synthase small subunit: carA (ATR_0125); phosphoribosylformylglycinamidine synthase subunit PurQ / glutaminase: purQ (ATR_0288).
L-Glutamine => Carbamoyl phosphate. 2 ATP + L-Glutamine + HCO3- + H2O <=> 2 ADP + Orthophosphate + L-Glutamate + Carbamoyl phosphate (R00575, EC 6.3.5.5). Catalysed by carbamoyl-phosphate synthase large subunit: carB; carbamoyl-phosphate synthase small subunit: carA.
2-Oxoglutaramate => 2-Oxoglutarate. 2-Oxoglutaramate + H2O <=> 2-Oxoglutarate + Ammonia (R00269, EC 3.5.1.3). Catalysed by omega-amidase: ATR_1175.
L-Glutamine => D-Glucosamine 6-phosphate. L-Glutamine + D-Fructose 6-phosphate <=> L-Glutamate + D-Glucosamine 6-phosphate (R00768, EC 2.6.1.16). Catalysed by glutamine---fructose-6-phosphate transaminase (isomerizing): glmS (ATR_1535).
L-Glutamine => 5-Phosphoribosylamine. 5-Phosphoribosylamine + Diphosphate + L-Glutamate <=> L-Glutamine + 5-Phospho-alpha-D-ribose 1-diphosphate + H2O (R01072, EC 2.4.2.14). Catalysed by amidophosphoribosyltransferase: purF (ATR_0315).
2-Oxosuccinamate => Oxaloacetate. 2-Oxosuccinamate + H2O <=> Oxaloacetate + Ammonia (R00348, EC 3.5.1.3). Catalysed by omega-amidase: ATR_1175.
L-Aspartate <=> Oxaloacetate. L-Aspartate + 2-Oxoglutarate <=> Oxaloacetate + L-Glutamate (R00355, EC 2.6.1.1). Catalysed by aspartate aminotransferase: aspB (ATR_0912).
L-Aspartate => Oxaloacetate. L-Aspartate + H2O + Oxygen <=> Oxaloacetate + Ammonia + Hydrogen peroxide (R00357, EC 1.4.3.16). Catalysed by L-aspartate oxidase: nadB (ATR_0908).
L-Asparagine => L-Aspartate. L-Asparagine + H2O <=> L-Aspartate + Ammonia (R00485, EC 3.5.1.1). Catalysed by L-asparaginase: ATR_0419.
L-Aspartate => Fumarate. L-Aspartate <=> Fumarate + Ammonia (R00490, EC 4.3.1.1). Catalysed by aspartate ammonia-lyase: aspA (ATR_0418).
L-Aspartate <=> L-Asparagine. ATP + L-Aspartate + L-Glutamine + H2O <=> AMP + Diphosphate + L-Asparagine + L-Glutamate (R00578, EC 6.3.5.4). Catalysed by asparagine synthase (glutamine-hydrolysing): asnB (ATR_0044).
L-Aspartate => N6-(1,2-Dicarboxyethyl)-AMP. GTP + IMP + L-Aspartate <=> GDP + Orthophosphate + N6-(1,2-Dicarboxyethyl)-AMP (R01135, EC 6.3.4.4). Catalysed by adenylosuccinate synthase: purA (ATR_0123).
N6-(1,2-Dicarboxyethyl)-AMP => Fumarate. N6-(1,2-Dicarboxyethyl)-AMP <=> Fumarate + AMP (R01083, EC 4.3.2.2). Catalysed by adenylosuccinate lyase: purB (ATR_0059).
L-Aspartate => N-Carbamoyl-L-aspartate. Carbamoyl phosphate + L-Aspartate <=> Orthophosphate + N-Carbamoyl-L-aspartate (R01397, EC 2.1.3.2). Catalysed by aspartate carbamoyltransferase catalytic subunit: pyrB (ATR_0134).
L-Aspartate => N-(L-Arginino)succinate. ATP + L-Citrulline + L-Aspartate <=> AMP + Diphosphate + N-(L-Arginino)succinate (R01954, EC 6.3.4.5). Catalysed by argininosuccinate synthase: argG (ATR_0849).
N-(L-Arginino)succinate => Fumarate. N-(L-Arginino)succinate <=> Fumarate + L-Arginine (R01086, EC 4.3.2.1). Catalysed by argininosuccinate lyase: argH (ATR_0684).
